Protoporphyrin-IX biosynthesis in Rhodococcus equi 103S

Class: Porphyrin-containing compound metabolism. Proteins placed by automatic annotation (unreviewed entries).

Sub-pathway: 5-aminolevulinate from L-glutamyl-tRNA(Glu)
Step 1 of 2: glutamyl-tRNA reductase (EC 1.2.1.70). Genes: hemA (REQ_37640, A0A3S5YB06)
  (S)-4-amino-5-oxopentanoate + tRNA(Glu) + NADP(+) = L-glutamyl-tRNA(Glu) + NADPH + H(+) [RHEA:12344]
Step 2 of 2: glutamate-1-semialdehyde 2,1-aminomutase (EC 5.4.3.8). Genes: hemL (REQ_37460, A0A3S5YAY0)
  (S)-4-amino-5-oxopentanoate = 5-aminolevulinate [RHEA:14265]

Sub-pathway: coproporphyrinogen-III from 5-aminolevulinate
Step 1 of 4: porphobilinogen synthase (EC 4.2.1.24). Genes: hemB (REQ_37610, A0A3S5YB23)
  2 5-aminolevulinate = porphobilinogen + 2 H2O + H(+) [RHEA:24064]
Step 2 of 4: hydroxymethylbilane synthase (EC 2.5.1.61). Genes: hemC (REQ_37630, A0A3S5YB75)
  4 porphobilinogen + H2O = hydroxymethylbilane + 4 NH4(+) [RHEA:13185]
Step 4 of 4: uroporphyrinogen decarboxylase (EC 4.1.1.37). Genes: hemE (REQ_20590, A0A3S5Y6F3)
  uroporphyrinogen III + 4 H(+) = coproporphyrinogen III + 4 CO2 [RHEA:19865]
